L-homocysteine biosynthesis in Marinithermofilum abyssi

Class: Amino-acid biosynthesis. Proteins placed by automatic annotation (unreviewed entries).

Sub-pathway: L-homocysteine from S-adenosyl-L-homocysteine
Step 1 of 1: adenosylhomocysteinase (EC 3.13.2.1). Genes: ahcY (GCM10011571_25870, A0A8J2VH25)
  S-adenosyl-L-homocysteine + H2O = L-homocysteine + adenosine [RHEA:21708]
